L-phenylalanine biosynthesis in Celeribacter marinus

Class: Amino-acid biosynthesis. Proteins placed by automatic annotation (unreviewed entries).

Sub-pathway: phenylpyruvate from prephenate
Step 1 of 1: prephenate dehydratase (EC 4.2.1.51). Genes: IMCC12053_1266 (A0A0P0AB67)
  prephenate + H(+) = 3-phenylpyruvate + CO2 + H2O [RHEA:21648]
